Triacylglycerol biosynthesis in Catellatospora chokoriensis

Class: Glycerolipid metabolism. Proteins placed by automatic annotation (unreviewed entries).

Member: diacylglycerol O-acyltransferase (EC 2.3.1.20). Genes: Cch02nite_34370 (A0A8J3JZP4)
  an acyl-CoA + a 1,2-diacyl-sn-glycerol = a triacyl-sn-glycerol + CoA [RHEA:10868]
